Clusters of the STRING functional association network
Organism: Felis catus
Each line gives the genes, then the name.

MPPED2, STK32A, FAM163A, MAMDC2, PLEKHG1 -> Mixed, incl. FAM163, and PKHG1/2/3, pleckstrin homology (PH) domain
AMIGO2, CC2D1B, OR9Q2, RAP1GAP2, GPR3, PLBD1, RNF6, TMCO5A, TMEM223, CDKL1, FOXQ1, HRH1, NCOA7, TMEM101, ENSFCAP00000040795, TMEM174, FHOD3, WFS1, APOBR, RGS14, SPHKAP, PDZK1IP1, NECAB2, IQSEC1, FHOD1 -> Mostly uncharacterized, incl. FHOD1, N-terminal GTPase-binding domain, and Phospholipase B
AMIGO2, CC2D1B, OR9Q2, GPR3, TMCO5A, FOXQ1, HRH1, NCOA7, ENSFCAP00000040795, FHOD3, WFS1, APOBR, RGS14, NECAB2, IQSEC1, FHOD1 -> Mostly uncharacterized, incl. FHOD1, N-terminal GTPase-binding domain, and Freud, C2 domain
AMIGO2, CC2D1B, ENSFCAP00000040795, FHOD3, WFS1, RGS14, NECAB2, FHOD1 -> Mixed, incl. FHOD1, N-terminal GTPase-binding domain, and Freud, C2 domain
OR9Q2, GPR3, TMCO5A, FOXQ1, HRH1, NCOA7, APOBR, IQSEC1 -> Mixed, incl. G protein-coupled receptor 3/6/12 orphan, and Negative regulation of cellular response to oxidative stress
RAP1GAP2, PLBD1, RNF6, CDKL1, TMEM174, SPHKAP -> Mixed, incl. Phospholipase B, and A-kinase anchor 110kDa, C-terminal
OTOP3, ADAMTS9, RGR, USP37, NR2C2, PRXL2C, DUSP9, DHRS13, ZNF710, FBXO38, SYNDIG1L, FAM131A, SH3TC2, PRR19, OTOP2, SFXN3, FAM133B, ZNF572, RIPPLY2, PROX2, MTERF2, TMEM108, SREK1IP1, NR2C1, OLFM1, C3orf70, DEDD2, ZBTB49, COL19A1, PPDPFL, SFXN1, MSC, APBB3, DEFB133, AREL1, JAZF1, ENSFCAP00000052384, SLC26A11, RPS6KL1, CREG2, TMEM128, ZNF432, VRTN, LRRC74A, ENSFCAP00000059504, NOSTRIN -> Mostly uncharacterized, incl. Serine import into mitochondrion, and Otopetrin
ADAMTS9, USP37, NR2C2, PRXL2C, DUSP9, DHRS13, FBXO38, FAM131A, SH3TC2, PRR19, SFXN3, FAM133B, ZNF572, SREK1IP1, C3orf70, DEDD2, COL19A1, SFXN1, APBB3, JAZF1, SLC26A11, CREG2, ENSFCAP00000059504, NOSTRIN -> Mostly uncharacterized, incl. Serine import into mitochondrion, and GON domain
ADAMTS9, DHRS13, FBXO38, FAM131A, SH3TC2, SFXN3, ZNF572, SREK1IP1, COL19A1, SFXN1, APBB3, CREG2, ENSFCAP00000059504, NOSTRIN -> Mixed, incl. Serine import into mitochondrion, and GON domain
ZNF572, SREK1IP1, SFXN1, CREG2, ENSFCAP00000059504 -> Mixed, incl. Pyridoxamine 5-phosphate oxidase, and Serine import into mitochondrion
ADAMTS9, DHRS13, FAM131A, COL19A1, NOSTRIN -> Mixed, incl. GON domain, and Protein FAM131
USP37, NR2C2, PRXL2C, DUSP9, PRR19, FAM133B, C3orf70, DEDD2, JAZF1, SLC26A11 -> Mixed, incl. Death effector domain-containing protein, and N-terminal of ubiquitin carboxyl-terminal hydrolase 37
USP37, NR2C2, PRXL2C, DUSP9, JAZF1 -> Mixed, incl. N-terminal of ubiquitin carboxyl-terminal hydrolase 37, and Peroxiredoxin-like 2A/B/C
PRR19, FAM133B, C3orf70, DEDD2, SLC26A11 -> Mixed, incl. Death effector domain-containing protein, and Sulphate anion transporter, conserved site
CDC73, CTR9, RTF1, LEO1, PAF1 -> Cdc73/Paf1 complex
OTOP3, RGR, ZNF710, SYNDIG1L, OTOP2, RIPPLY2, PROX2, MTERF2, TMEM108, NR2C1, OLFM1, ZBTB49, PPDPFL, MSC, DEFB133, AREL1, RPS6KL1, TMEM128, ZNF432, VRTN, LRRC74A -> Mostly uncharacterized, incl. Otopetrin, and Homeo-prospero domain
ZNF710, SYNDIG1L, RIPPLY2, PROX2, TMEM108, DEFB133, AREL1, RPS6KL1, ZNF432, VRTN, LRRC74A -> Mostly uncharacterized, incl. Homeo-prospero domain, and Ripply family
ZNF710, PROX2, AREL1, RPS6KL1, VRTN, LRRC74A -> Mixed, incl. Homeo-prospero domain, and Protein K33-linked ubiquitination
OTOP3, RGR, OTOP2, MTERF2, NR2C1, OLFM1, ZBTB49, PPDPFL, MSC, TMEM128 -> Mixed, incl. Otopetrin, and Neurogenesis glycoprotein
OTOP3, RGR, MTERF2, NR2C1, OLFM1 -> Mixed, incl. Neurogenesis glycoprotein, and Mitochondrial transcription termination
PRELID1, BTNL2, PUS10, GLT8D1, M3X4N1_FELCA, SYDE2, TMEM81, RBM18, ENSFCAP00000034863, TRIAP1, ABITRAM, PRELID3A, LRP12, C20orf173, RNF186, ZNF446, CFAP97, PRELID3B, ENSFCAP00000060547, CPNE1 -> Mixed, incl. Slowmo/Ups family, and Mitochondrial distribution/morphology family 35/apoptosis
PRELID1, M3X4N1_FELCA, SYDE2, RBM18, ENSFCAP00000034863, TRIAP1, PRELID3A, LRP12, CFAP97, PRELID3B, ENSFCAP00000060547 -> Mixed, incl. Slowmo/Ups family, and Mitochondrial distribution/morphology family 35/apoptosis
PRELID1, M3X4N1_FELCA, ENSFCAP00000034863, TRIAP1, PRELID3B -> Slowmo/Ups family, and Mitochondrial distribution/morphology family 35/apoptosis
SYDE2, RBM18, LRP12, CFAP97, ENSFCAP00000060547 -> Mixed, incl. Hemingway/CFA97, and Sterol-sensing domain of SREBP cleavage-activation
GLT8D1, TMEM81, C20orf173, ZNF446, CPNE1 -> Mixed, incl. Pectin metabolic process, and Ganglioside biosynthetic process via lactosylceramide
EDEM1, EDEM2, ST6GALNAC1, ST3GAL6, GCNT7, GALNT5, GALNT11, GALNT16, B3GNT2, C1GALT1C1, B3GNT4, GCNT3, CHPF2, B4GALT3, MAP4K5, GCNT4, ST8SIA4, B4GALT1, SYAP1, FUT2, B3GNT5, ST3GAL2, FUT9, B3GALT1, CHST4, B3GNT6, B3GALT2, B3GNT10, FUT4, ST3GAL1, GALNT12, EDEM3, GALNT17, ST6GAL1, FUT7, FUT1, DCPS, C1GALT1, B3GNT3, GALNT7, GGTA1, B4GALT2, GALNT3, GCNT2, GCNT1, ST6GAL2, GALNT2, B4GALT4, CHST2, ENSFCAP00000056277, GALNT9, EOGT -> Glycosphingolipid biosynthesis - lacto and neolacto series, and Mucin type O-glycan biosynthesis
EDEM1, EDEM2, ST6GALNAC1, ST3GAL6, GALNT5, GALNT11, GALNT16, B3GNT2, C1GALT1C1, B3GNT4, GCNT3, B4GALT3, GCNT4, B4GALT1, FUT2, B3GNT5, ST3GAL2, FUT9, B3GALT1, CHST4, B3GNT6, B3GALT2, B3GNT10, FUT4, ST3GAL1, GALNT12, EDEM3, ST6GAL1, FUT7, FUT1, DCPS, C1GALT1, B3GNT3, GALNT7, GGTA1, B4GALT2, GALNT3, GCNT2, GCNT1, ST6GAL2, GALNT2, B4GALT4, CHST2, ENSFCAP00000056277 -> Glycosphingolipid biosynthesis - lacto and neolacto series, and Mucin type O-glycan biosynthesis
ST3GAL6, B3GNT2, B3GNT4, B4GALT3, B4GALT1, FUT2, B3GNT5, FUT9, B3GALT1, B3GALT2, B3GNT10, FUT4, ST6GAL1, FUT1, DCPS, B3GNT3, GGTA1, B4GALT2, GCNT2, ST6GAL2, B4GALT4, ENSFCAP00000056277 -> Glycosphingolipid biosynthesis - lacto and neolacto series
ST3GAL6, B3GNT2, B3GNT4, B4GALT3, B4GALT1, FUT2, FUT9, FUT4, ST6GAL1, FUT1, B3GNT3, GGTA1, B4GALT2, GCNT2, ST6GAL2, B4GALT4, ENSFCAP00000056277 -> Glycosphingolipid biosynthesis - lacto and neolacto series
ST3GAL6, B3GNT2, B4GALT3, FUT2, FUT9, FUT4, FUT1, B3GNT3, GCNT2, B4GALT4, ENSFCAP00000056277 -> Glycosphingolipid biosynthesis - lacto and neolacto series
ST3GAL6, FUT4, FUT1, B3GNT3, B4GALT4, ENSFCAP00000056277 -> Mixed, incl. 4-galactosyl-N-acetylglucosaminide 3-alpha-L-fucosyltransferase activity, and Glycosyl transferase family 11
B3GNT5, B3GALT1, B3GALT2, B3GNT10, DCPS -> Glycosyl transferase, family 31
EDEM1, EDEM2, ST6GALNAC1, GALNT5, GALNT11, GALNT16, C1GALT1C1, GCNT3, GCNT4, ST3GAL2, B3GNT6, ST3GAL1, GALNT12, EDEM3, C1GALT1, GALNT7, GALNT3, GALNT2 -> Mucin type O-glycan biosynthesis, and Endoplasmic reticulum mannose trimming
ST6GALNAC1, GALNT5, GALNT16, C1GALT1C1, GCNT3, GCNT4, ST3GAL2, B3GNT6, GALNT12, C1GALT1, GALNT7, GALNT3 -> Mucin type O-glycan biosynthesis
ST6GALNAC1, GALNT5, B3GNT6, GALNT7, GALNT3 -> Mucin type O-glycan biosynthesis
C1GALT1C1, GCNT3, GCNT4, ST3GAL2, C1GALT1 -> O-glycan processing, core 1, and Core-2/I-Branching enzyme
EDEM1, EDEM2, GALNT11, ST3GAL1, EDEM3, GALNT2 -> Endoplasmic reticulum mannose trimming, and Protein O-linked glycosylation via threonine
GCNT7, CHPF2, MAP4K5, ST8SIA4, GALNT17, EOGT -> Mixed, incl. Glycosyltransferase 61, and MAP kinase kinase kinase kinase activity
MGAT5B, MAN2A1, MAN1C1, MGAT5, MAN1A2, MGAT4A, SLC35A1, FUT8, MGAT4C, LOC111557571, MGAT4B, MAN2A2, SPPL3, MGAT2, MAN1A1, MGAT1 -> Various types of N-glycan biosynthesis, and Glycosyltransferase family 18
MAN2A1, MAN1C1, FUT8, LOC111557571, MAN2A2, MGAT2, MAN1A1, MGAT1 -> Alpha-mannosidase activity, and Glycosyl transferase, family 13
